Mrpl15
Organism: Rattus norvegicus (translated from human by orthology)
Evidence: text mining, prediction, high-throughput screens or automatic expansion of pathway diagrams; not curated as such by hand
Identifier: A0A8I6A254

Text-mined or predicted regulation:
Transcription factors without a cited paper, each regulates transcription of Mrpl15: A0A8I5ZMQ8, E2f4, Esr1, Ets1, Foxa1, Foxp1, Gata3, Tfap2c [PAZAR, DoRothEA confidence D]; Myc [ENCODE-proximal]